Phosphatidylethanolamine biosynthesis in Solanum tuberosum

Class: Phospholipid metabolism. Proteins placed by automatic annotation (unreviewed entries).

Sub-pathway: phosphatidylethanolamine from CDP-diacylglycerol
Step 1 of 2: CDP-diacylglycerol--serine O-phosphatidyltransferase (EC 2.7.8.8). Genes: LOC102596511 (M1D0A1)
  a CDP-1,2-diacyl-sn-glycerol + L-serine = a 1,2-diacyl-sn-glycero-3-phospho-L-serine + CMP + H(+) [RHEA:16913]
Step 2 of 2: phosphatidylserine decarboxylase (EC 4.1.1.65). Genes: PGSC0003DMG402011882 (M1AV34)
  a 1,2-diacyl-sn-glycero-3-phospho-L-serine + H(+) = a 1,2-diacyl-sn-glycero-3-phosphoethanolamine + CO2 [RHEA:20828]

Sub-pathway: phosphatidylethanolamine from ethanolamine
Step 2 of 3: ethanolamine-phosphate cytidylyltransferase (EC 2.7.7.14). Genes: LOC102594626 (M1BUS8)
  phosphoethanolamine + CTP + H(+) = CDP-ethanolamine + diphosphate [RHEA:24592]

Not placed at a step:
Other members. Genes: PGSC0003DMG402011882 (M1AV33), LOC102590819 (M1B2K6), LOC102594626 (M1BUS9)
